Taurine and hypotaurine metabolism - Corynebacterium felinum
KEGG pathway cfeu00430
Organism: Corynebacterium felinum (Prokaryotes > Bacteria > Actinomycetota > Corynebacterium)
Projected from a reference pathway through KEGG orthologs, so not all of it need apply to this organism.
Class: Metabolism > Metabolism of other amino acids

Phosphate acetyltransferase-acetate kinase pathway, acetyl-CoA => acetate (module M00579, complete in this genome)
1. Acetyl-CoA <=> Acetyl phosphate. Acetyl-CoA + Orthophosphate <=> CoA + Acetyl phosphate (R00230, EC 2.3.1.8). Catalysed by phosphate acetyltransferase: pta (CFELI_12475).
2. Acetyl phosphate <=> Acetate. ATP + Acetate <=> ADP + Acetyl phosphate (R00315, EC 2.7.2.1). Catalysed by acetate kinase: ackA (CFELI_12470).

Further reactions
  2-Oxoglutarate + Taurine => L-Glutamate + Sulfoacetaldehyde. Taurine + 2-Oxoglutarate <=> Sulfoacetaldehyde + L-Glutamate (R01684, EC 2.6.1.55). Catalysed by taurine---2-oxoglutarate transaminase: davT (CFELI_02210).
  Sulfoacetyl-CoA => Sulfoacetaldehyde. Sulfoacetaldehyde + CoA + NADP+ <=> Sulfoacetyl-CoA + NADPH + H+ (R09557, EC 1.2.1.81). Catalysed by sulfoacetaldehyde dehydrogenase: sauS (CFELI_05790).
  L-Alanine <=> Pyruvate. L-Alanine + NAD+ + H2O <=> Pyruvate + Ammonia + NADH + H+ (R00396, EC 1.4.1.1). Catalysed by alanine dehydrogenase: ald (CFELI_05505).

Modules complete in this genome
  Phosphate acetyltransferase-acetate kinase pathway, acetyl-CoA => acetate (M00579)
